# Predicted complex CD200R1-MAGEB3
Organism: Homo sapiens
Complex Portal accession: CPX-24988

Components:
1. MAGEB3 (Melanoma-associated antigen B3, UniProt O15480)
2. CD200R1 (Cell surface glycoprotein CD200 receptor 1, UniProt Q8TD46)

hu.MAP: huMAP3_00431.1
Evidence: machine learning method evidence used in automatic assertion (ECO:0008004)